Organism: Halobacillus aidingensis. Proteins placed by automatic annotation (unreviewed entries).

Member: ribonucleoside-diphosphate reductase (EC 1.17.4.1). Genes: SAMN05421677_13029 (A0A1H0V2D5), SAMN05421677_13030 (A0A1H0V2F8)
  a 2'-deoxyribonucleoside 5'-diphosphate + [thioredoxin]-disulfide + H2O = a ribonucleoside 5'-diphosphate + [thioredoxin]-dithiol [RHEA:23252]

Pathway: DNA replication (genetic information processing) in Halobacillus aidingensis.
